UMP biosynthesis via de novo pathway in Blastomyces percursus

Class: Pyrimidine metabolism. Proteins placed by automatic annotation (unreviewed entries).

Sub-pathway: (S)-dihydroorotate from bicarbonate
Step 2 of 3: aspartate carbamoyltransferase (EC 2.1.3.2); carbamoyl-phosphate synthase (glutamine-hydrolyzing) (EC 6.3.5.5); carbamoyl-phosphate synthase (ammonia) (EC 6.3.4.16). Genes: ACJ73_03599 (A0A1J9Q997)
  carbamoyl phosphate + L-aspartate = N-carbamoyl-L-aspartate + phosphate + H(+) [RHEA:20013]
  hydrogencarbonate + L-glutamine + 2 ATP + H2O = carbamoyl phosphate + L-glutamate + 2 ADP + phosphate + 2 H(+) [RHEA:18633]
  hydrogencarbonate + NH4(+) + 2 ATP = carbamoyl phosphate + 2 ADP + phosphate + 2 H(+) [RHEA:18029]

Sub-pathway: UMP from orotate
Step 1 of 2: orotate phosphoribosyltransferase (EC 2.4.2.10). Genes: ACJ73_01280 (A0A1J9QFR2)
  orotidine 5'-phosphate + diphosphate = orotate + 5-phospho-alpha-D-ribose 1-diphosphate [RHEA:10380]
Step 2 of 2: orotidine-5'-phosphate decarboxylase (EC 4.1.1.23). Genes: ACJ73_08626 (A0A1J9PTV6)
  orotidine 5'-phosphate + H(+) = UMP + CO2 [RHEA:11596]

Not placed at a step:
Other members. Genes: ACJ73_01489 (A0A1J9QG91)
